Pathway: Aminoacyl-tRNA biosynthesis - Novilysobacter avium
KEGG pathway lavi00970
Organism: Novilysobacter avium (Prokaryotes > Bacteria > other Gammaproteobacteria > Novilysobacter)
Projected from a reference pathway through KEGG orthologs, so not all of it need apply to this organism.
Class: Genetic Information Processing > Translation

Reactions
- L-Tyrosine => L-Tyrosyl-tRNA(Tyr). ATP + L-Tyrosine + tRNA(Tyr) <=> AMP + Diphosphate + L-Tyrosyl-tRNA(Tyr) (R02918, EC 6.1.1.1). Catalysed by tyrosyl-tRNA synthetase: INQ42_00855.
- L-Alanine => L-Alanyl-tRNA. ATP + L-Alanine + tRNA(Ala) <=> AMP + Diphosphate + L-Alanyl-tRNA (R03038, EC 6.1.1.7). Catalysed by alanyl-tRNA synthetase: alaS (INQ42_08435).
- L-Arginine => L-Arginyl-tRNA(Arg). ATP + L-Arginine + tRNA(Arg) <=> AMP + Diphosphate + L-Arginyl-tRNA(Arg) (R03646, EC 6.1.1.19). Catalysed by arginyl-tRNA synthetase: INQ42_12090.
- L-Asparagine => L-Asparaginyl-tRNA(Asn). ATP + L-Asparagine + tRNA(Asn) <=> AMP + Diphosphate + L-Asparaginyl-tRNA(Asn) (R03648, EC 6.1.1.22). Catalysed by asparaginyl-tRNA synthetase: asnS (INQ42_07205).
- L-Cysteine => L-Cysteinyl-tRNA(Cys). ATP + L-Cysteine + tRNA(Cys) <=> AMP + Diphosphate + L-Cysteinyl-tRNA(Cys) (R03650, EC 6.1.1.16). Catalysed by cysteinyl-tRNA synthetase: INQ42_05040.
- L-Glutamine => Glutaminyl-tRNA. ATP + L-Glutamine + tRNA(Gln) <=> AMP + Diphosphate + Glutaminyl-tRNA (R03652, EC 6.1.1.18). Catalysed by glutaminyl-tRNA synthetase: INQ42_10110.
- Glycine => Glycyl-tRNA(Gly). ATP + Glycine + tRNA(Gly) <=> AMP + Diphosphate + Glycyl-tRNA(Gly) (R03654, EC 6.1.1.14). Catalysed by glycyl-tRNA synthetase alpha chain: glyQ (INQ42_12070); glycyl-tRNA synthetase beta chain: INQ42_12075.
- L-Histidine => L-Histidyl-tRNA(His). ATP + L-Histidine + tRNA(His) <=> AMP + Diphosphate + L-Histidyl-tRNA(His) (R03655, EC 6.1.1.21). Catalysed by histidyl-tRNA synthetase: INQ42_05205.
- L-Isoleucine => L-Isoleucyl-tRNA(Ile). ATP + L-Isoleucine + tRNA(Ile) <=> AMP + Diphosphate + L-Isoleucyl-tRNA(Ile) (R03656, EC 6.1.1.5). Catalysed by isoleucyl-tRNA synthetase: ileS (INQ42_08485).
- L-Leucine => L-Leucyl-tRNA. ATP + L-Leucine + tRNA(Leu) <=> AMP + Diphosphate + L-Leucyl-tRNA (R03657, EC 6.1.1.4). Catalysed by leucyl-tRNA synthetase: INQ42_08970.
- L-Lysine => L-Lysyl-tRNA. ATP + L-Lysine + tRNA(Lys) <=> AMP + Diphosphate + L-Lysyl-tRNA (R03658, EC 6.1.1.6). Catalysed by lysyl-tRNA synthetase, class II: lysS (INQ42_07040).
- L-Methionine => L-Methionyl-tRNA. ATP + L-Methionine + tRNA(Met) <=> AMP + Diphosphate + L-Methionyl-tRNA (R03659, EC 6.1.1.10). Catalysed by methionyl-tRNA synthetase: metG (INQ42_08115).
- L-Methionyl-tRNA + 10-Formyltetrahydrofolate <=> Tetrahydrofolate + N-Formylmethionyl-tRNA (R03940, EC 2.1.2.9). Catalysed by methionyl-tRNA formyltransferase: INQ42_01080.
- L-Phenylalanine => L-Phenylalanyl-tRNA(Phe). ATP + L-Phenylalanine + tRNA(Phe) <=> AMP + Diphosphate + L-Phenylalanyl-tRNA(Phe) (R03660, EC 6.1.1.20). Catalysed by phenylalanyl-tRNA synthetase alpha chain: pheS (INQ42_04640); phenylalanyl-tRNA synthetase beta chain: INQ42_04645.
- L-Proline => L-Prolyl-tRNA(Pro). ATP + L-Proline + tRNA(Pro) <=> AMP + Diphosphate + L-Prolyl-tRNA(Pro) (R03661, EC 6.1.1.15). Catalysed by prolyl-tRNA synthetase: INQ42_10560.
- L-Serine => L-Seryl-tRNA(Ser). ATP + L-Serine + tRNA(Ser) <=> AMP + Diphosphate + L-Seryl-tRNA(Ser) (R03662, EC 6.1.1.11). Catalysed by seryl-tRNA synthetase: serS (INQ42_06120).
- L-Threonine => L-Threonyl-tRNA(Thr). ATP + L-Threonine + tRNA(Thr) <=> AMP + Diphosphate + L-Threonyl-tRNA(Thr) (R03663, EC 6.1.1.3). Catalysed by threonyl-tRNA synthetase: thrS (INQ42_04620).
- L-Tryptophan => L-Tryptophanyl-tRNA(Trp). ATP + L-Tryptophan + tRNA(Trp) <=> AMP + Diphosphate + L-Tryptophanyl-tRNA(Trp) (R03664, EC 6.1.1.2). Catalysed by tryptophanyl-tRNA synthetase: INQ42_01645.
- L-Valine => L-Valyl-tRNA(Val). ATP + L-Valine + tRNA(Val) <=> AMP + Diphosphate + L-Valyl-tRNA(Val) (R03665, EC 6.1.1.9). Catalysed by valyl-tRNA synthetase: INQ42_02205.
- L-Aspartate => L-Aspartyl-tRNA(Asp). tRNA(Asp) + L-Aspartate + ATP <=> L-Aspartyl-tRNA(Asp) + Diphosphate + AMP (R05577, EC 6.1.1.12). Catalysed by aspartyl-tRNA synthetase: aspS (INQ42_10485).
- L-Glutamate => L-Glutamyl-tRNA(Glu). tRNA(Glu) + L-Glutamate + ATP <=> L-Glutamyl-tRNA(Glu) + Diphosphate + AMP (R05578, EC 6.1.1.17). Catalysed by glutamyl-tRNA synthetase: gltX (INQ42_09515).
- L-Serine => L-Seryl-tRNA(Sec). ATP + L-Serine + tRNA(Sec) <=> AMP + Diphosphate + L-Seryl-tRNA(Sec) (R08218, EC 6.1.1.11). Catalysed by seryl-tRNA synthetase: serS.

Other genes on the map
- INQ42_00865: tRNA-Ala [K14218]
- INQ42_03070: tRNA-Ala [K14218]
- INQ42_04935: tRNA-Ala [K14218]
- INQ42_06670: tRNA-Ala [K14218]
- INQ42_04885: tRNA-Arg [K14219]
- INQ42_08420: tRNA-Arg [K14219]
- INQ42_09380: tRNA-Arg [K14219]
- INQ42_12270: tRNA-Arg [K14219]
- INQ42_04475: tRNA-Asn [K14220]
- INQ42_09325: tRNA-Asp [K14221]
- INQ42_09330: tRNA-Asp [K14221]
- INQ42_07725: tRNA-Cys [K14222]
- INQ42_02445: tRNA-Gln [K14223]
- INQ42_10730: tRNA-Gln [K14223]
- INQ42_06665: tRNA-Glu [K14224]
- INQ42_08185: tRNA-Glu [K14224]
- INQ42_02475: tRNA-Gly [K14225]
- INQ42_03490: tRNA-Gly [K14225]
- INQ42_07730: tRNA-Gly [K14225]
- INQ42_09375: tRNA-His [K14226]
- INQ42_00870: tRNA-Ile [K14227]
- INQ42_03075: tRNA-Ile [K14227]
- INQ42_05965: tRNA-Leu [K14228]
- INQ42_07660: tRNA-Leu [K14228]
- INQ42_07975: tRNA-Leu [K14228]
- INQ42_08720: tRNA-Leu [K14228]
- INQ42_09365: tRNA-Leu [K14228]
- INQ42_09370: tRNA-Lys [K14229]
- INQ42_10395: tRNA-Lys [K14229]
- INQ42_01135: tRNA-Ile [K14230]
- INQ42_01805: tRNA-Met [K14230]
- INQ42_07900: tRNA-Met [K14230]
- INQ42_04690: tRNA-Phe [K14231]
- INQ42_04660: tRNA-Pro [K14232]
- INQ42_05200: tRNA-Pro [K14232]
- INQ42_09385: tRNA-Pro [K14232]
- INQ42_06130: tRNA-Ser [K14233]
- INQ42_08425: tRNA-Ser [K14233]
- INQ42_09250: tRNA-Ser [K14233]
- INQ42_09280: tRNA-Ser [K14233]
- INQ42_01625: tRNA-Thr [K14234]
- INQ42_02480: tRNA-Thr [K14234]
- INQ42_08470: tRNA-Thr [K14234]
- INQ42_02490: tRNA-Trp [K14235]
- INQ42_02470: tRNA-Tyr [K14236]
- INQ42_04490: tRNA-Val [K14237]
- INQ42_07640: tRNA-Val [K14237]
- INQ42_09335: tRNA-Val [K14237]
